Cytoskeleton > actin and tubulin folding > Prefoldin co-chaperone complex > PFD1 component
Arabidopsis thaliana, MapMan bin assignment (Mercator4 X4, Ensembl Plants 39)

Identifier: 20.3.2.1
Parent bin: Cytoskeleton > actin and tubulin folding > Prefoldin co-chaperone complex

Genes assigned to this bin (1):
- PFD1 (PREFOLDIN 1)
